One subsystem of ccrgem Chondrus 1.3, a genome-scale metabolic model of Chondrus crispus: 5 reactions and 30 genes.

- H2O + GTP -> H+ + formate + 7,8-dihydroneopterin 3'-triphosphate in the cytosol. GTP 7,8-8,9-dihydrolase, encoded by CHC_T00001932001_1.
- H2O + 7,8-dihydroneopterin 3'-triphosphate -> diphosphate + H+ + 7,8-dihydroneopterin 3'-phosphate in the cytosol. Dihydroneopterin triphosphate pyrophosphatase, encoded by (CHC_T00000137001_1) or (CHC_T00007861001_1) or (CHC_T00010060001_1) or (CHC_T00001386001_1) or (CHC_T00007752001_1) or (CHC_T00003907001_1) or (CHC_T00003258001_1) or (CHC_T00010142001_1) or (CHC_T00003277001_1) or (CHC_T00002646001_1) or (CHC_T00009294001_1) or (CHC_T00008309001_1) or (CHC_T00000427001_1) or (CHC_T00008748001_1) or (CHC_T00002083001_1) or (CHC_T00005127001_1) or (CHC_T00003332001_1) or (CHC_T00008721001_1) or (CHC_T00009222001_1) or (CHC_T00010119001_1) or (CHC_T00010343001_1) or (CHC_T00000109001_1) or (CHC_T00010215001_1) or (CHC_T00002743001_1) or (CHC_T00009449001_1) or (CHC_T00010240001_1) or (CHC_T00010340001_1).
- H2O + 7,8-dihydroneopterin 3'-phosphate -> phosphate + 7,8-dihydroneopterin in the cytosol. Dihydroneopterin monophosphate dephosphorylase, encoded by (CHC_T00000109001_1) or (CHC_T00010215001_1) or (CHC_T00007861001_1) or (CHC_T00003907001_1) or (CHC_T00002083001_1) or (CHC_T00007752001_1) or (CHC_T00003258001_1) or (CHC_T00002743001_1) or (CHC_T00000137001_1) or (CHC_T00008309001_1) or (CHC_T00003277001_1) or (CHC_T00001386001_1) or (CHC_T00010142001_1) or (CHC_T00009449001_1) or (CHC_T00005127001_1) or (CHC_T00003332001_1) or (CHC_T00010119001_1) or (CHC_T00010343001_1) or (CHC_T00010240001_1) or (CHC_T00010340001_1) or (CHC_T00010060001_1) or (CHC_T00002646001_1) or (CHC_T00009294001_1) or (CHC_T00000427001_1) or (CHC_T00008748001_1) or (CHC_T00008721001_1) or (CHC_T00009222001_1).
- 7,8-dihydroneopterin <-> 6-(hydroxymethyl)-7,8-dihydropterin + glycolaldehyde in the cytosol. 2-Amino-4-hydroxy-6-(D-erythro-1,2,3-trihydroxypropyl)-7,8-, no gene assigned.
- 6-(hydroxymethyl)-7,8-dihydropterin + ATP -> H+ + (7,8-dihydropterin-6-yl)methyl diphosphate + AMP in the cytosol. ATP:2-amino-4-hydroxy-6-hydroxymethyl-7,8-dihydropteridine, encoded by (CHC_T00003007001_1) or (CHC_T00007059001_1).

Subsystem: 6-hydroxymethyl-dihydropterin diphosphate biosynthesis I